One subsystem of EMBL GEMs Mycoplasma leonicaptivi ATCC 49890, a genome-scale metabolic model of Mycoplasma leonicaptivi ATCC 49890: 90 reactions and 8 genes.
The model file names no subsystems; reactions are grouped by the subsystem or pathway that their identifiers have in BiGG, VMH, KEGG or MetaCyc, so a group may be only a fragment of its pathway.

- Dodecanoyl-ACP (n-C12:0ACP) + H+ + Phosphate -> Acyl carrier protein + Dodecanoly-phosphate (n-C12:0) in the cytosol. Acyl-(acyl carrier protein):phosphate acyltransferase (C12:0), encoded by WP_027121139.1.
- Dodecanoly-phosphate (n-C12:0) + Glycerol 3-phosphate -> 1-dodecanoyl-sn-glycerol 3-phosphate + H+ + Phosphate in the cytosol. Acyl-phosphate:glycerol-3-phosphate acyltransferase (C12:0), no gene assigned.
- 1-dodecanoyl-sn-glycerol 3-phosphate + Dodecanoyl-ACP (n-C12:0ACP) -> Acyl carrier protein + 1,2-didodecanoyl-sn-glycerol 3-phosphate in the cytosol. 1-tetradecanoyl-sn-glycerol 3-phosphate O-acyltransferase (n-C12:0) (EC 2.3.1.51), encoded by WP_027121210.1.
- CTP + H+ + 1,2-didodecanoyl-sn-glycerol 3-phosphate -> CDP-1,2-didodecanoylglycerol + Diphosphate in the cytosol. CDP-diacylglycerol synthetase (n-C12:0) (EC 2.7.7.41), encoded by WP_027121372.1.
- CDP-1,2-didodecanoylglycerol + Glycerol 3-phosphate -> CMP + H+ + Phosphatidylglycerophosphate (didodecanoyl, n-C12:0) in the cytosol. Phosphatidylglycerol synthase (n-C12:0) (EC 2.7.8.5), encoded by WP_027121227.1.
- H+ + Myristoyl-ACP (n-C14:0ACP) + Phosphate -> Acyl carrier protein + Tetradecanoyl-phosphate (n-C14:0) in the cytosol. Acyl-(acyl carrier protein):phosphate acyltransferase (C14:0), encoded by WP_027121139.1.
- Glycerol 3-phosphate + Tetradecanoyl-phosphate (n-C14:0) -> 1-tetradecanoyl-sn-glycerol 3-phosphate + H+ + Phosphate in the cytosol. Acyl-phosphate:glycerol-3-phosphate acyltransferase (C14:0), no gene assigned.
- 1-tetradecanoyl-sn-glycerol 3-phosphate + Myristoyl-ACP (n-C14:0ACP) -> Acyl carrier protein + 1,2-ditetradecanoyl-sn-glycerol 3-phosphate in the cytosol. 1-tetradecanoyl-sn-glycerol 3-phosphate O-acyltransferase (n-C14:0) (EC 2.3.1.51), encoded by WP_027121210.1.
- CTP + H+ + 1,2-ditetradecanoyl-sn-glycerol 3-phosphate -> CDP-1,2-ditetradecanoylglycerol + Diphosphate in the cytosol. CDP-diacylglycerol synthetase (n-C14:0) (EC 2.7.7.41), encoded by WP_027121372.1.
- CDP-1,2-ditetradecanoylglycerol + Glycerol 3-phosphate -> CMP + H+ + Phosphatidylglycerophosphate (ditetradecanoyl, n-C14:0) in the cytosol. Phosphatidylglycerol synthase (n-C14:0), encoded by WP_027121227.1.
- H+ + Phosphate + Cis-tetradec-7-enoyl-[acyl-carrier protein] (n-C14:1) -> Acyl carrier protein + Tetradecanoyl-phosphate (n-C14:1) in the cytosol. Acyl-(acyl carrier protein):phosphate acyltransferase (C14:1), encoded by WP_027121139.1.
- Glycerol 3-phosphate + Tetradecanoyl-phosphate (n-C14:1) -> 1-tetradec-7-enoyl-sn-glycerol 3-phosphate + H+ + Phosphate in the cytosol. Acyl-phosphate:glycerol-3-phosphate acyltransferase (C14:1), no gene assigned.
- 1-tetradec-7-enoyl-sn-glycerol 3-phosphate + Cis-tetradec-7-enoyl-[acyl-carrier protein] (n-C14:1) -> Acyl carrier protein + 1,2-ditetradec-7-enoyl-sn-glycerol 3-phosphate in the cytosol. 1-tetradec-7-enoyl-sn-glycerol 3-phosphate O-acyltransferase (n-C14:1) (EC 2.3.1.51), encoded by WP_027121210.1.
- H+ + Palmitoyl-ACP (n-C16:0ACP) + Phosphate -> Acyl carrier protein + Hexadecanoyl-phosphate (n-C16:0) in the cytosol. Acyl-(acyl carrier protein):phosphate acyltransferase (C16:0), encoded by WP_027121139.1.
- H2O + Hexadecanoyl-phosphate (n-C16:0) -> 2 H+ + Hexadecanoate (n-C16:0) + Phosphate in the cytosol. Acylphosphatase (C16:0), no gene assigned.
- 2-Acyl-sn-glycero-3-phosphoethanolamine (n-C16:0) + ATP + Hexadecanoate (n-C16:0) -> AMP + Phosphatidylethanolamine (dihexadecanoyl, n-C16:0) + Diphosphate in the cytosol. 2-acyl-glycerophospho-ethanolamine acyltransferase (n-C16:0) (EC 2.3.1.40), no gene assigned.
- 2-Acyl-sn-glycero-3-phosphoglycerol (n-C16:0) + ATP + Hexadecanoate (n-C16:0) -> AMP + Phosphatidylglycerol (dihexadecanoyl, n-C16:0) + Diphosphate in the cytosol. 2-acyl-glycerophospho-glycerol acyltransferase (n-C16:0), no gene assigned.
- H+ + Cis-hexadec-9-enoyl-[acyl-carrier protein] (n-C16:1) + Phosphate -> Acyl carrier protein + Hexadecanoyl-phosphate (n-C16:1) in the cytosol. Acyl-(acyl carrier protein):phosphate acyltransferase (C16:1), encoded by WP_027121139.1.
- H2O + Hexadecanoyl-phosphate (n-C16:1) -> 2 H+ + Hexadecenoate (n-C16:1) + Phosphate in the cytosol. Acylphosphatase (C16:1), no gene assigned.
- 2-Acyl-sn-glycero-3-phosphoethanolamine (n-C16:1) + ATP + Hexadecenoate (n-C16:1) -> AMP + Phosphatidylethanolamine (dihexadec-9enoyl, n-C16:1) + Diphosphate in the cytosol. 2-acyl-glycerophospho-ethanolamine acyltransferase (n-C16:1), no gene assigned.
- H+ + Octadecanoyl-ACP (n-C18:0ACP) + Phosphate -> Acyl carrier protein + Octadecanoyl-phosphate (n-C18:0) in the cytosol. Acyl-(acyl carrier protein):phosphate acyltransferase (C18:0), encoded by WP_027121139.1.
- H2O + Octadecanoyl-phosphate (n-C18:0) -> 2 H+ + Octadecanoate (n-C18:0) + Phosphate in the cytosol. Acylphosphatase (C18:0), no gene assigned.
- 2-Acyl-sn-glycero-3-phosphoethanolamine (n-C18:0) + ATP + Octadecanoate (n-C18:0) -> AMP + Phosphatidylethanolamine (dioctadecanoyl, n-C18:0) + Diphosphate in the cytosol. 2-acyl-glycerophospho-ethanolamine acyltransferase (n-C18:0) (EC 2.3.1.40), no gene assigned.
- 2-Acyl-sn-glycero-3-phosphoglycerol (n-C18:0) + ATP + Octadecanoate (n-C18:0) -> AMP + Phosphatidylglycerol (dioctadecanoyl, n-C18:0) + Diphosphate in the cytosol. 2-acyl-glycerophospho-glycerol acyltransferase (n-C18:0), no gene assigned.
- H+ + Cis-octadec-11-enoyl-[acyl-carrier protein] (n-C18:1) + Phosphate -> Acyl carrier protein + Octadecanoyl-phosphate (n-C18:1) in the cytosol. Acyl-(acyl carrier protein):phosphate acyltransferase (C18:1), encoded by WP_027121139.1.
- H2O + Octadecanoyl-phosphate (n-C18:1) -> 2 H+ + Octadecenoate (n-C18:1) + Phosphate in the cytosol. Acylphosphatase (C18:1), no gene assigned.
- 2-Acyl-sn-glycero-3-phosphoethanolamine (n-C18:1) + ATP + Octadecenoate (n-C18:1) -> AMP + Phosphatidylethanolamine (dioctadec-11-enoyl, n-C18:1) + Diphosphate in the cytosol. 2-acyl-glycerophospho-ethanolamine acyltransferase (n-C18:1), no gene assigned.
- Sn-Glycero-3-phosphoethanolamine + H2O -> Ethanolamine + Glycerol 3-phosphate + H+ in the cytosol. Glycerophosphodiester phosphodiesterase (Glycerophosphoethanolamine) (EC 3.1.4.46), encoded by WP_027121038.1.
- Glycerol 3-phosphate + Palmitoyl-ACP (n-C16:0ACP) -> 1-hexadecanoyl-sn-glycerol 3-phosphate + Acyl carrier protein in the cytosol. Glycerol-3-phosphate acyltransferase (C16:0) (EC 2.3.1.15), encoded by WP_027121103.1.
- 1-hexadecanoyl-sn-glycerol 3-phosphate + Palmitoyl-ACP (n-C16:0ACP) -> Acyl carrier protein + 1,2-dihexadecanoyl-sn-glycerol 3-phosphate in the cytosol. 1-hexadecanoyl-sn-glycerol 3-phosphate O-acyltransferase (n-C16:0) (EC 2.3.1.51), encoded by WP_027121210.1.
- CTP + H+ + 1,2-dihexadecanoyl-sn-glycerol 3-phosphate -> CDP-1,2-dihexadecanoylglycerol + Diphosphate in the cytosol. CDP-diacylglycerol synthetase (n-C16:0) (EC 2.7.7.41), encoded by WP_027121372.1 or WP_051521871.1.
- CDP-1,2-dihexadecanoylglycerol + Glycerol 3-phosphate -> CMP + H+ + Phosphatidylglycerophosphate (dihexadecanoyl, n-C16:0) in the cytosol. Phosphatidylglycerol synthase (n-C16:0) (EC 2.7.8.5), encoded by WP_027121227.1.
- Glycerol 3-phosphate + Cis-hexadec-9-enoyl-[acyl-carrier protein] (n-C16:1) -> 1-hexadec-9-enoyl-sn-glycerol 3-phosphate + Acyl carrier protein in the cytosol. Glycerol-3-phosphate acyltransferase (C16:1) (EC 2.3.1.15), encoded by WP_027121103.1.
- 1-hexadec-9-enoyl-sn-glycerol 3-phosphate + Cis-hexadec-9-enoyl-[acyl-carrier protein] (n-C16:1) -> Acyl carrier protein + 1,2-dihexadec-9-enoyl-sn-glycerol 3-phosphate in the cytosol. 1-hexadec-7-enoyl-sn-glycerol 3-phosphate O-acyltransferase (n-C16:1) (EC 2.3.1.51), encoded by WP_027121210.1.
- CTP + H+ + 1,2-dihexadec-9-enoyl-sn-glycerol 3-phosphate -> CDP-1,2-dihexadec-9-enoylglycerol + Diphosphate in the cytosol. CDP-diacylglycerol synthetase (n-C16:1) (EC 2.7.7.41), encoded by WP_027121372.1.
- CDP-1,2-dihexadec-9-enoylglycerol + Glycerol 3-phosphate -> CMP + H+ + Phosphatidylglycerophosphate (dihexadec-9-enoyl, n-C16:1) in the cytosol. Phosphatidylglycerol synthase (n-C16:1) (EC 2.7.8.5), encoded by WP_027121227.1.
- H2O + Phosphatidylglycerophosphate (dihexadec-9-enoyl, n-C16:1) -> Phosphatidylglycerol (dihexadec-9-enoyl, n-C16:1) + Phosphate in the cytosol. Phosphatidylglycerol phosphate phosphatase (n-C16:1) (EC 3.1.3.27), no gene assigned.
- Glycerol 3-phosphate + Octadecanoyl-ACP (n-C18:0ACP) -> 1-octadecanoyl-sn-glycerol 3-phosphate + Acyl carrier protein in the cytosol. Glycerol-3-phosphate acyltransferase (C18:0) (EC 2.3.1.15), encoded by WP_027121103.1.
- 1-octadecanoyl-sn-glycerol 3-phosphate + Octadecanoyl-ACP (n-C18:0ACP) -> Acyl carrier protein + 1,2-dioctadecanoyl-sn-glycerol 3-phosphate in the cytosol. 1-octadecanoyl-sn-glycerol 3-phosphate O-acyltransferase (n-C18:0) (EC 2.3.1.51), encoded by WP_027121210.1.
- CTP + H+ + 1,2-dioctadecanoyl-sn-glycerol 3-phosphate -> CDP-1,2-dioctadecanoylglycerol + Diphosphate in the cytosol. CDP-diacylglycerol synthetase (n-C18:0) (EC 2.7.7.41), encoded by WP_027121372.1.
- CDP-1,2-dioctadecanoylglycerol + Glycerol 3-phosphate -> CMP + H+ + Phosphatidylglycerophosphate (dioctadecanoyl, n-C18:0) in the cytosol. Phosphatidylglycerol synthase (n-C18:0) (EC 2.7.8.5), encoded by WP_027121227.1.
- Glycerol 3-phosphate + Cis-octadec-11-enoyl-[acyl-carrier protein] (n-C18:1) -> 1-octadec-11-enoyl-sn-glycerol 3-phosphate + Acyl carrier protein in the cytosol. Glycerol-3-phosphate acyltransferase (C18:1) (EC 2.3.1.15), encoded by WP_027121103.1.
- 1-octadec-11-enoyl-sn-glycerol 3-phosphate + Cis-octadec-11-enoyl-[acyl-carrier protein] (n-C18:1) -> Acyl carrier protein + 1,2-dioctadec-11-enoyl-sn-glycerol 3-phosphate in the cytosol. 1-octadec-7-enoyl-sn-glycerol 3-phosphate O-acyltransferase (n-C18:1) (EC 2.3.1.51), encoded by WP_027121210.1.
- CTP + H+ + 1,2-dioctadec-11-enoyl-sn-glycerol 3-phosphate -> CDP-1,2-dioctadec-11-enoylglycerol + Diphosphate in the cytosol. CDP-diacylglycerol synthetase (n-C18:1) (EC 2.7.7.41), encoded by WP_027121372.1.
- CDP-1,2-dioctadec-11-enoylglycerol + Glycerol 3-phosphate -> CMP + H+ + Phosphatidylglycerophosphate (dioctadec-11-enoyl, n-C18:1) in the cytosol. Phosphatidylglycerol synthase (n-C18:1) (EC 2.7.8.5), encoded by WP_027121227.1.
- H2O + Phosphatidylglycerophosphate (dioctadec-11-enoyl, n-C18:1) -> Phosphatidylglycerol (dioctadec-11-enoyl, n-C18:1) + Phosphate in the cytosol. Phosphatidylglycerol phosphate phosphatase (n-C18:1) (EC 3.1.3.27), no gene assigned.
- Glycerol 3-phosphate + NAD+ <-> Dihydroxyacetone phosphate + H+ + NADH in the cytosol. Glycerol-3-phosphate dehydrogenase (NAD) (EC 1.1.1.94), encoded by WP_027121036.1.
- Glycerophosphoglycerol + H2O -> Glycerol + Glycerol 3-phosphate + H+ in the cytosol. Glycerophosphodiester phosphodiesterase (Glycerophosphoglycerol) (EC 3.1.4.46), encoded by WP_027121038.1.
- 2-dodecanoyl-sn-glycerol 3-phosphate + H2O -> Dodecanoate (n-C12:0) + Glycerol 3-phosphate + 2 H+ in the cytosol. Lysophospholipase L2 (2-acylglycerophosphotidate, n-C12:0) (EC 3.1.1.5), no gene assigned.
- 2-Acyl-sn-glycero-3-phosphoethanolamine (n-C12:0) + ATP + Dodecanoate (n-C12:0) -> AMP + Phosphatidylethanolamine (didodecanoyl, n-C12:0) + Diphosphate in the cytosol. 2-acyl-glycerophospho-ethanolamine acyltransferase (n-C12:0), no gene assigned.
- 2-Acyl-sn-glycero-3-phosphoglycerol (n-C12:0) + ATP + Dodecanoate (n-C12:0) -> AMP + Phosphatidylglycerol (didodecanoyl, n-C12:0) + Diphosphate in the cytosol. 2-acyl-glycerophospho-glycerol acyltransferase (n-C12:0), no gene assigned.
- 2-tetradecanoyl-sn-glycerol 3-phosphate + H2O -> Glycerol 3-phosphate + 2 H+ + Tetradecanoate (n-C14:0) in the cytosol. Lysophospholipase L2 (2-acylglycerophosphotidate, n-C14:0) (EC 3.1.1.5), no gene assigned.
- 2-Acyl-sn-glycero-3-phosphoethanolamine (n-C14:0) + ATP + Tetradecanoate (n-C14:0) -> AMP + Phosphatidylethanolamine (ditetradecanoyl, n-C14:0) + Diphosphate in the cytosol. 2-acyl-glycerophospho-ethanolamine acyltransferase (n-C14:0), no gene assigned.
- 2-Acyl-sn-glycero-3-phosphoglycerol (n-C14:0) + ATP + Tetradecanoate (n-C14:0) -> AMP + Phosphatidylglycerol (ditetradecanoyl, n-C14:0) + Diphosphate in the cytosol. 2-acyl-glycerophospho-glycerol acyltransferase (n-C14:0), no gene assigned.
- H2O + Phosphatidylglycerophosphate (didodecanoyl, n-C12:0) -> Phosphatidylglycerol (didodecanoyl, n-C12:0) + Phosphate in the periplasm. Phosphatidylglycerol phosphate phosphatase (periplasm, n-C14:0) (EC 3.1.3.27), no gene assigned.
- 2 Phosphatidylglycerol (didodecanoyl, n-C12:0) <-> Cardiolipin (tetradodecanoyl, n-C12:0) + Glycerol in the periplasm. Cardiolipin synthase (periplasmic, n-C12:0), no gene assigned.
- Cardiolipin (tetradodecanoyl, n-C12:0) + H2O -> H+ + 1,2-didodecanoyl-sn-glycerol 3-phosphate + Phosphatidylglycerol (didodecanoyl, n-C12:0) in the periplasm. Cardiolipin hydrolase (periplasm, n-C12:0), no gene assigned.
- H2O + 1,2-didodecanoyl-sn-glycerol 3-phosphate -> 2-dodecanoyl-sn-glycerol 3-phosphate + Dodecanoate (n-C12:0) in the periplasm. Phospholipase A1 (phosphatidate, n-C12:0) (periplasm) (EC 3.1.1.32), no gene assigned.
- H2O + Phosphatidylglycerol (didodecanoyl, n-C12:0) -> 2-Acyl-sn-glycero-3-phosphoglycerol (n-C12:0) + Dodecanoate (n-C12:0) + H+ in the periplasm. Phospholipase A1 (phosphatidylglycerol, n-C12:0) (periplasm), no gene assigned.
- 2 Phosphatidylglycerol (ditetradecanoyl, n-C14:0) <-> Cardiolipin (tetratetradecanoyl, n-C14:0) + Glycerol in the periplasm. Cardiolipin synthase (periplasmic, n-C14:0), no gene assigned.
- Cardiolipin (tetratetradecanoyl, n-C14:0) + H2O -> H+ + 1,2-ditetradecanoyl-sn-glycerol 3-phosphate + Phosphatidylglycerol (ditetradecanoyl, n-C14:0) in the periplasm. Cardiolipin hydrolase (periplasm, n-C14:0), no gene assigned.
- H2O + 1,2-ditetradecanoyl-sn-glycerol 3-phosphate -> 2-tetradecanoyl-sn-glycerol 3-phosphate + Tetradecanoate (n-C14:0) in the periplasm. Phospholipase A1 (phosphatidate, n-C14:0) (periplasm) (EC 3.1.1.32), no gene assigned.
- H2O + Phosphatidylglycerol (ditetradecanoyl, n-C14:0) -> 2-Acyl-sn-glycero-3-phosphoglycerol (n-C14:0) + H+ + Tetradecanoate (n-C14:0) in the periplasm. Phospholipase A1 (phosphatidylglycerol, n-C14:0) (periplasm), no gene assigned.
- 2 Phosphatidylglycerol (dioctadec-11-enoyl, n-C18:1) <-> Cardiolipin (tetraoctadec-11-enoyl, n-C18:1) + Glycerol in the periplasm. Cardiolipin synthase (periplasmic, n-C18:1), no gene assigned.
- Cardiolipin (tetraoctadec-11-enoyl, n-C18:1) + H2O -> H+ + 1,2-dioctadec-11-enoyl-sn-glycerol 3-phosphate + Phosphatidylglycerol (dioctadec-11-enoyl, n-C18:1) in the periplasm. Cardiolipin hydrolase (periplasm, n-C18:1), no gene assigned.
- H2O + 1,2-dioctadec-11-enoyl-sn-glycerol 3-phosphate -> 1-octadec-11-enoyl-sn-glycerol 3-phosphate + H+ + Octadecenoate (n-C18:1) in the periplasm. Phospholipase A2 (phosphatidate, n-C18:1) (periplasm), no gene assigned.
- 1-octadec-11-enoyl-sn-glycerol 3-phosphate + H2O -> Glycerol 3-phosphate + H+ + Octadecenoate (n-C18:1) in the periplasm. Lysophospholipase L1 (2-acylglycerophosphotidate, n-C18:1) (periplasm), no gene assigned.
- H2O + Phosphatidylglycerol (dioctadec-11-enoyl, n-C18:1) -> 1-Acyl-sn-glycero-3-phosphoglycerol (n-C18:1) + H+ + Octadecenoate (n-C18:1) in the periplasm. Phospholipase A2 (phosphatidylglycerol, n-C18:1) (periplasm), no gene assigned.
- 1-Acyl-sn-glycero-3-phosphoglycerol (n-C18:1) + H2O -> Glycerophosphoglycerol + H+ + Octadecenoate (n-C18:1) in the periplasm. Lysophospholipase L1 (2-acylglycerophosphoglycerol, n-C18:1) (periplasm), no gene assigned.
- H2O + Phosphatidylglycerophosphate (ditetradecanoyl, n-C14:0) -> Phosphatidylglycerol (ditetradecanoyl, n-C14:0) + Phosphate in the periplasm. Phosphatidylglycerol phosphate phosphatase (periplasm, n-C14:0), no gene assigned.
- H2O + Phosphatidylglycerophosphate (dihexadecanoyl, n-C16:0) -> Phosphatidylglycerol (dihexadecanoyl, n-C16:0) + Phosphate in the periplasm. Phosphatidylglycerol phosphate phosphatase (periplasm, n-C16:0) (EC 3.1.3.27), no gene assigned.
- H2O + Phosphatidylglycerol (dihexadecanoyl, n-C16:0) -> 2-Acyl-sn-glycero-3-phosphoglycerol (n-C16:0) + H+ + Hexadecanoate (n-C16:0) in the periplasm. Phospholipase A1 (phosphatidylglycerol, n-C16:0) (periplasm), no gene assigned.
- H2O + Phosphatidylglycerol (dihexadecanoyl, n-C16:0) -> 1-Acyl-sn-glycero-3-phosphoglycerol (n-C16:0) + H+ + Hexadecanoate (n-C16:0) in the periplasm. Phospholipase A2 (phosphatidylglycerol, n-C16:0) (periplasm), no gene assigned.
- 1-Acyl-sn-glycero-3-phosphoglycerol (n-C16:0) + H2O -> Glycerophosphoglycerol + H+ + Hexadecanoate (n-C16:0) in the periplasm. Lysophospholipase L1 (2-acylglycerophosphoglycerol, n-C16:0) (periplasm), no gene assigned.
- H2O + Phosphatidylglycerophosphate (dihexadec-9-enoyl, n-C16:1) -> Phosphatidylglycerol (dihexadec-9-enoyl, n-C16:1) + Phosphate in the periplasm. Phosphatidylglycerol phosphate phosphatase (periplasm, n-C16:1) (EC 3.1.3.27), no gene assigned.
- H2O + Phosphatidylglycerol (dihexadec-9-enoyl, n-C16:1) -> 1-Acyl-sn-glycero-3-phosphoglycerol (n-C16:1) + H+ + Hexadecenoate (n-C16:1) in the periplasm. Phospholipase A2 (phosphatidylglycerol, n-C16:1) (periplasm), no gene assigned.
- 1-Acyl-sn-glycero-3-phosphoglycerol (n-C16:1) + H2O -> Glycerophosphoglycerol + H+ + Hexadecenoate (n-C16:1) in the periplasm. Lysophospholipase L1 (2-acylglycerophosphoglycerol, n-C16:1) (periplasm), no gene assigned.
- H2O + Phosphatidylglycerophosphate (dioctadecanoyl, n-C18:0) -> Phosphatidylglycerol (dioctadecanoyl, n-C18:0) + Phosphate in the periplasm. Phosphatidylglycerol phosphate phosphatase (periplasm, n-C18:0) (EC 3.1.3.27), no gene assigned.
- H2O + Phosphatidylglycerol (dioctadecanoyl, n-C18:0) -> 2-Acyl-sn-glycero-3-phosphoglycerol (n-C18:0) + H+ + Octadecanoate (n-C18:0) in the periplasm. Phospholipase A1 (phosphatidylglycerol, n-C18:0) (periplasm), no gene assigned.
- H2O + Phosphatidylglycerol (dioctadecanoyl, n-C18:0) -> 1-Acyl-sn-glycero-3-phosphoglycerol (n-C18:0) + H+ + Octadecanoate (n-C18:0) in the periplasm. Phospholipase A2 (phosphatidylglycerol, n-C18:0) (periplasm), no gene assigned.
- 1-Acyl-sn-glycero-3-phosphoglycerol (n-C18:0) + H2O -> Glycerophosphoglycerol + H+ + Octadecanoate (n-C18:0) in the periplasm. Lysophospholipase L1 (2-acylglycerophosphoglycerol, n-C18:0) (periplasm), no gene assigned.
- H2O + Phosphatidylglycerophosphate (dioctadec-11-enoyl, n-C18:1) -> Phosphatidylglycerol (dioctadec-11-enoyl, n-C18:1) + Phosphate in the periplasm. Phosphatidylglycerol phosphate phosphatase (periplasm, n-C18:1) (EC 3.1.3.27), no gene assigned.
- H2O + Phosphatidylethanolamine (didodecanoyl, n-C12:0) -> 2-Acyl-sn-glycero-3-phosphoethanolamine (n-C12:0) + Dodecanoate (n-C12:0) + H+ in the periplasm. Phospholipase A1 (phosphatidylethanolamine, n-C12:0) (periplasm), no gene assigned.
- H2O + Phosphatidylethanolamine (ditetradecanoyl, n-C14:0) -> 2-Acyl-sn-glycero-3-phosphoethanolamine (n-C14:0) + H+ + Tetradecanoate (n-C14:0) in the periplasm. Phospholipase A1 (phosphatidylethanolamine, n-C14:0) (periplasm), no gene assigned.
- H2O + Phosphatidylethanolamine (dihexadecanoyl, n-C16:0) -> 2-Acyl-sn-glycero-3-phosphoethanolamine (n-C16:0) + H+ + Hexadecanoate (n-C16:0) in the periplasm. Phospholipase A1 (phosphatidylethanolamine, n-C16:0) (periplasm) (EC 3.1.1.32), no gene assigned.
- H2O + Phosphatidylethanolamine (dihexadec-9enoyl, n-C16:1) -> 2-Acyl-sn-glycero-3-phosphoethanolamine (n-C16:1) + H+ + Hexadecenoate (n-C16:1) in the periplasm. Phospholipase A1 (phosphatidylethanolamine, n-C16:1) (periplasm), no gene assigned.
- H2O + Phosphatidylethanolamine (dioctadecanoyl, n-C18:0) -> 2-Acyl-sn-glycero-3-phosphoethanolamine (n-C18:0) + H+ + Octadecanoate (n-C18:0) in the periplasm. Phospholipase A1 (phosphatidylethanolamine, n-C18:0) (periplasm) (EC 3.1.1.32), no gene assigned.
- H2O + Phosphatidylethanolamine (dioctadec-11-enoyl, n-C18:1) -> 2-Acyl-sn-glycero-3-phosphoethanolamine (n-C18:1) + H+ + Octadecenoate (n-C18:1) in the periplasm. Phospholipase A1 (phosphatidylethanolamine, n-C18:1) (periplasm), no gene assigned.
- H2O + 1,2-ditetradec-7-enoyl-sn-glycerol 3-phosphate -> 1-tetradec-7-enoyl-sn-glycerol 3-phosphate + H+ + Tetradecenoate (n-C14:1) in the periplasm. Phospholipase A2 (phosphatidate, n-C14:1) (periplasm) (EC 3.1.1.4), no gene assigned.
- 1-tetradec-7-enoyl-sn-glycerol 3-phosphate + H2O -> Glycerol 3-phosphate + H+ + Tetradecenoate (n-C14:1) in the periplasm. Lysophospholipase L1 (2-acylglycerophosphotidate, n-C14:1) (periplasm) (EC 3.1.1.5), no gene assigned.

Subsystem: Glycerophospholipid metabolism